# Cysteine and methionine metabolism - Streptomyces globosus
KEGG pathway sgz00270
Organism: Streptomyces globosus (Prokaryotes > Bacteria > Actinomycetota > Streptomyces)
Projected from a reference pathway through KEGG orthologs, so not all of it need apply to this organism.
Class: Metabolism > Amino acid metabolism

Cysteine and methionine are sulfur-containing amino acids. Cysteine is synthesized from serine through different pathways in different organism groups. In bacteria and plants, cysteine is converted from serine (via acetylserine) by transfer of hydrogen sulfide. In animals, methionine-derived homocysteine is used as sulfur source and its condensation product with serine (cystathionine) is converted to cysteine. Cysteine is metabolized to pyruvate in multiple routes. Methionine is an essential amino acid, which animals cannot synthesize. In bacteria and plants, methionine is synthesized from aspartate. S-Adenosylmethionine (SAM), synthesized from methionine and ATP, is a methyl group donor in many important transfer reactions including DNA methylation for regulation of gene expression. SAM may also be used to regenerate methionine in the methionine salvage pathway.

Cysteine biosynthesis, serine => cysteine (module M00021, complete in this genome)
1. L-Serine <=> O-Acetyl-L-serine. L-Serine + Acetyl-CoA <=> O-Acetyl-L-serine + CoA (R00586, EC 2.3.1.30). Catalysed by serine O-acetyltransferase: C0216_29545.
2. O-Acetyl-L-serine + Hydrogen sulfide => L-Cysteine. O-Acetyl-L-serine + Hydrogen sulfide <=> L-Cysteine + Acetate (R00897, EC 2.5.1.47). Catalysed by cysteine synthase: C0216_18875.

Cysteine biosynthesis, homocysteine + serine => cysteine (module M00338, complete in this genome)
1. L-Serine + L-Homocysteine => L-Cystathionine. L-Serine + L-Homocysteine <=> L-Cystathionine + H2O (R01290, EC 4.2.1.22). Catalysed by cystathionine beta-synthase: C0216_27265.
2. L-Cystathionine <=> L-Cysteine. L-Cystathionine + H2O <=> L-Cysteine + Ammonia + 2-Oxobutanoate (R01001, EC 4.4.1.1). Catalysed by cystathionine gamma-lyase: C0216_30365.

Methionine biosynthesis, aspartate => homoserine => methionine (module M00017, partly present)
1. L-Aspartate => 4-Phospho-L-aspartate. ATP + L-Aspartate <=> ADP + 4-Phospho-L-aspartate (R00480, EC 2.7.2.4). Catalysed by aspartate kinase: C0216_01375.
2. 4-Phospho-L-aspartate => L-Aspartate 4-semialdehyde. L-Aspartate 4-semialdehyde + Orthophosphate + NADP+ <=> 4-Phospho-L-aspartate + NADPH + H+ (R02291, EC 1.2.1.11). Catalysed by aspartate-semialdehyde dehydrogenase: C0216_01380, C0216_25800.
3. L-Aspartate 4-semialdehyde <=> L-Homoserine. L-Homoserine + NAD+ <=> L-Aspartate 4-semialdehyde + NADH + H+ (R01773, EC 1.1.1.3). Catalysed by homoserine dehydrogenase: C0216_05595. Alternatively: L-Homoserine + NADP+ <=> L-Aspartate 4-semialdehyde + NADPH + H+ (R01775, EC 1.1.1.3). Catalysed by homoserine dehydrogenase: C0216_05595.
4. L-Homoserine <=> O-Succinyl-L-homoserine. Reaction R01777. No gene is listed for this step.
5. O-Succinyl-L-homoserine => L-Cystathionine. O-Succinyl-L-homoserine + L-Cysteine <=> L-Cystathionine + Succinate (R03260, EC 2.5.1.48). Catalysed by cystathionine gamma-synthase: C0216_03910.
6. From the product of step 3: L-Homoserine => O-Phospho-L-homoserine. ATP + L-Homoserine <=> ADP + O-Phospho-L-homoserine (R01771, EC 2.7.1.39). Catalysed by homoserine kinase: C0216_05605.
7. O-Phospho-L-homoserine => L-Cystathionine. Reaction R13363. No gene is listed for this step.
8. L-Cystathionine => L-Homocysteine. L-Cystathionine + H2O <=> L-Homocysteine + Ammonia + Pyruvate (R01286, EC 4.4.1.13). Catalysed by cysteine-S-conjugate beta-lyase: metC (C0216_00885).
9. L-Homocysteine => L-Methionine. 5-Methyltetrahydrofolate + L-Homocysteine <=> Tetrahydrofolate + L-Methionine (R00946, EC 2.1.1.13). Catalysed by 5-methyltetrahydrofolate--homocysteine methyltransferase: metH (C0216_21690). Alternatively: 5-Methyltetrahydropteroyltri-L-glutamate + L-Homocysteine <=> Tetrahydropteroyltri-L-glutamate + L-Methionine (R04405, EC 2.1.1.14). Catalysed by 5-methyltetrahydropteroyltriglutamate--homocysteine methyltransferase: C0216_11520.

Methionine degradation (module M00035, partly present)
1. L-Methionine => S-Adenosyl-L-methionine. Orthophosphate + Diphosphate + S-Adenosyl-L-methionine <=> ATP + L-Methionine + H2O (R00177, EC 2.5.1.6). Catalysed by S-adenosylmethionine synthetase: C0216_20770.
2. S-Adenosyl-L-methionine => S-Adenosyl-L-homocysteine. Reaction R04858. No gene is listed for this step.
3. S-Adenosyl-L-homocysteine => L-Homocysteine. S-Adenosyl-L-homocysteine + H2O <=> Adenosine + L-Homocysteine (R00192, EC 3.13.2.1). Catalysed by adenosylhomocysteinase: C0216_07025, C0216_27035.
4. L-Serine + L-Homocysteine => L-Cystathionine. Reaction R01290 (C0216_27265), as in step 1 of module M00338.

Further reactions
S-Adenosylmethioninamine => 5'-Methylthioadenosine. S-Adenosylmethioninamine + Putrescine <=> 5'-Methylthioadenosine + Spermidine (R01920, EC 2.5.1.16). Catalysed by spermidine synthase: C0216_01205.
5'-Methylthioadenosine => S-Methyl-5-thio-D-ribose 1-phosphate. 5'-Methylthioadenosine + Orthophosphate <=> Adenine + S-Methyl-5-thio-D-ribose 1-phosphate (R01402, EC 2.4.2.28). Catalysed by 5'-methylthioadenosine phosphorylase: C0216_27770; purine-nucleoside/S-methyl-5'-thioadenosine phosphorylase / adenosine deaminase: pgeF (C0216_23440).
L-Homocysteine => L-Methionine. S-Methyl-L-methionine + L-Homocysteine <=> 2 L-Methionine (R11063, EC 2.1.1.10). Catalysed by homocysteine S-methyltransferase: C0216_08385.
O-Acetyl-L-homoserine => L-Homocysteine. O-Acetyl-L-homoserine + Thiosulfate + Thioredoxin + H+ <=> L-Homocysteine + Sulfite + Thioredoxin disulfide + Acetate (R02026). Catalysed by cystathionine gamma-synthase: C0216_03910.
O-Acetyl-L-homoserine => L-Cystathionine. O-Acetyl-L-homoserine + L-Cysteine <=> L-Cystathionine + Acetate (R03217, EC 2.5.1.48). Catalysed by cystathionine gamma-synthase: C0216_03910.
O-Succinyl-L-homoserine => 2-Oxobutanoate. O-Succinyl-L-homoserine + H2O <=> 2-Oxobutanoate + Succinate + Ammonia (R00999, EC 2.5.1.48). Catalysed by cystathionine gamma-synthase: C0216_03910.
2-Oxobutanoate <=> (S)-2-Aminobutanoate. (S)-2-Aminobutanoate + 2-Oxoglutarate <=> 2-Oxobutanoate + L-Glutamate (R10991, EC 2.6.1.42). Catalysed by branched-chain amino acid aminotransferase: C0216_06400, C0216_21130.
(S)-2-Aminobutanoate => gamma-L-Glutamyl-L-2-aminobutyrate. ATP + L-Glutamate + (S)-2-Aminobutanoate <=> ADP + Orthophosphate + gamma-L-Glutamyl-L-2-aminobutyrate (R10993, EC 6.3.2.2). Catalysed by glutamate---cysteine ligase: C0216_12625.
O-Succinyl-L-homoserine => L-Homocysteine. O-Succinyl-L-homoserine + Hydrogen sulfide <=> L-Homocysteine + Succinate (R01288, EC 2.5.1.48). Catalysed by cystathionine gamma-synthase: C0216_03910.
L-Cysteine <=> Pyruvate. L-Cysteine + H2O <=> Hydrogen sulfide + Pyruvate + Ammonia (R00782, EC 4.4.1.1, 4.4.1.13, 4.4.1.28). Catalysed by cystathionine gamma-lyase: C0216_30365; cysteine-S-conjugate beta-lyase: metC; L-cysteine desulfidase: C0216_18875.
3-Sulfino-L-alanine => 3-Sulfinylpyruvate. 3-Sulfino-L-alanine + 2-Oxoglutarate <=> 3-Sulfinylpyruvate + L-Glutamate (R02619, EC 2.6.1.1). Catalysed by aspartate aminotransferase: C0216_02775; aspartate aminotransferase: C0216_19510.
Mercaptopyruvate => Pyruvate. Mercaptopyruvate + Thioredoxin <=> Hydrogen sulfide + Pyruvate + Thioredoxin disulfide (R03105, EC 2.8.1.2). Catalysed by thiosulfate/3-mercaptopyruvate sulfurtransferase: C0216_00875, C0216_07865, C0216_29175.
L-Cysteine <=> Mercaptopyruvate. L-Cysteine + 2-Oxoglutarate <=> Mercaptopyruvate + Glutamate (R00896, EC 2.6.1.1). Catalysed by aspartate aminotransferase: C0216_02775; aspartate aminotransferase: C0216_19510.
L-Cysteate <=> 3-Sulfopyruvate. L-Cysteate + 2-Oxoglutarate <=> 3-Sulfopyruvate + L-Glutamate (R02433, EC 2.6.1.1). Catalysed by aspartate aminotransferase: C0216_02775; aspartate aminotransferase: C0216_19510.
L-Cystine => Thiocysteine. L-Cystine + H2O <=> Pyruvate + Ammonia + Thiocysteine (R02408, EC 4.4.1.1, 4.4.1.13). Catalysed by cystathionine gamma-lyase: C0216_30365; cysteine-S-conjugate beta-lyase: metC.
L-Serine => Dehydroalanine. L-Serine <=> Dehydroalanine + H2O (R00590, EC 4.3.1.17). Catalysed by L-serine dehydratase: C0216_06145.
O-Phospho-L-serine <=> 3-Phosphonooxypyruvate. O-Phospho-L-serine + 2-Oxoglutarate <=> 3-Phosphonooxypyruvate + L-Glutamate (R04173, EC 2.6.1.52). Catalysed by phosphoserine aminotransferase: serC (C0216_28500).
3-Phosphonooxypyruvate <=> 3-Phospho-D-glycerate. 3-Phospho-D-glycerate + NAD+ <=> 3-Phosphonooxypyruvate + NADH + H+ (R01513, EC 1.1.1.95). Catalysed by D-3-phosphoglycerate dehydrogenase / 2-oxoglutarate reductase: C0216_06355.
O-Phospho-L-serine => L-Cysteine. O-Phospho-L-serine + Hydrogen sulfide <=> L-Cysteine + Orthophosphate (R07274, EC 2.5.1.47). Catalysed by cysteine synthase: C0216_18875.
O-Phospho-L-serine => S-Sulfo-L-cysteine. O-Phospho-L-serine + Thiosulfate <=> S-Sulfo-L-cysteine + Orthophosphate (R12092, EC 2.8.5.1). Catalysed by S-sulfo-L-cysteine synthase (3-phospho-L-serine-dependent): C0216_19470, C0216_31660.
(2R)-3-Sulfolactate <=> 3-Sulfopyruvate. (2R)-3-Sulfolactate + NAD+ <=> 3-Sulfopyruvate + NADH + H+ (R07136, EC 1.1.1.37). Catalysed by malate dehydrogenase: C0216_03430.

Modules complete in this genome
Cysteine biosynthesis, serine => cysteine (M00021)
Cysteine biosynthesis, homocysteine + serine => cysteine (M00338)
